L-homocysteine biosynthesis in Zapornia atra

Class: Amino-acid biosynthesis. Proteins placed by automatic annotation (unreviewed entries).

Sub-pathway: L-homocysteine from S-adenosyl-L-homocysteine
Step 1 of 1: adenosylhomocysteinase (EC 3.13.2.1). Genes: Ahcya (ZAPATR_R10172, A0A7L3FQ16), Ahcyl1 (ZAPATR_R07398, A0A7L3FWS8)
  S-adenosyl-L-homocysteine + H2O = L-homocysteine + adenosine [RHEA:21708]
